Organism: Homo sapiens
Evidence: text mining, prediction, high-throughput screens or automatic expansion of pathway diagrams; not curated as such by hand

Text-mined or predicted regulation:
- Transcription factors without a cited paper, each regulates transcription of [this gene product]: CEBPA, E2F4, ETS1, GATA3, HNF4A, PRDM14 [PAZAR, DoRothEA confidence D]; EGR1, EP300, TAF1 [ENCODE-proximal]; FOXP1 [HOCOMOCO, PAZAR, DoRothEA confidence C]

Target: MOB4
Identifier: Q9Y3A3
Protein name: MOB-like protein phocein